# Arachidonic acid metabolism - Oculina patagonica
KEGG pathway opg00590
Organism: Oculina patagonica
Derived from the reference map by orthology, which does not show that the pathway is active here.
Only part of this genome's gene assignments is listed here.
Class: Metabolism > Lipid metabolism

[Reactions]
- Phosphatidylcholine <=> Arachidonate. Phosphatidylcholine + H2O <=> 1-Acyl-sn-glycero-3-phosphocholine + Arachidonate (R01317, EC 3.1.1.4). Catalysed by secretory phospholipase A2: LOC144644125 (144644125), LOC144644127 (144644127), LOC144644128 (144644128), LOC144644157 (144644157), LOC144644160 (144644160), LOC144644161 (144644161), LOC144644391 (144644391); cytosolic phospholipase A2: LOC144646573 (144646573).
- Leukotriene A4 => Leukotriene B4. Leukotriene A4 + H2O <=> Leukotriene B4 (R03057, EC 3.3.2.6). Catalysed by leukotriene-A4 hydrolase: LOC144629022 (144629022).
